L-homocysteine biosynthesis in Balaeniceps rex

Class: Amino-acid biosynthesis. Proteins placed by automatic annotation (unreviewed entries).

Sub-pathway: L-homocysteine from S-adenosyl-L-homocysteine
Step 1 of 1: adenosylhomocysteinase (EC 3.13.2.1). Genes: Ahcya (BALREX_R01215, A0A7L2UIE2), Ahcyl2 (BALREX_R02819, A0A7L2UUN3), Ahcyl1 (BALREX_R10757, A0A7L2UWH9)
  S-adenosyl-L-homocysteine + H2O = L-homocysteine + adenosine [RHEA:21708]
